# Biosynthesis of various other secondary metabolites - Xenorhabdus poinarii
KEGG pathway xpo00997
Organism: Xenorhabdus poinarii (Prokaryotes > Bacteria > Enterobacteria > Xenorhabdus)
Derived from the reference map by orthology, which does not show that the pathway is active here.
Class: Metabolism > Biosynthesis of other secondary metabolites

Paerucumarin biosynthesis, tyrosine => paerucumarin (module M01068, partly present)
1. L-Tyrosine => (2S)-3-(4-Hydroxyphenyl)-2-isocyanopropanoate. L-Tyrosine + D-Ribulose 5-phosphate <=> (2S)-3-(4-Hydroxyphenyl)-2-isocyanopropanoate + Hydroxyacetone + Formaldehyde + Orthophosphate + H2O (R12150, EC 4.1.99.24). Catalysed by L-tyrosine isonitrile synthase: XPG1_0843.
2. (2S)-3-(4-Hydroxyphenyl)-2-isocyanopropanoate => (2E)-3-(4-Hydroxyphenyl)-2-isocyanoprop-2-enoate. (2S)-3-(4-Hydroxyphenyl)-2-isocyanopropanoate + 2-Oxoglutarate + Oxygen <=> (2E)-3-(4-Hydroxyphenyl)-2-isocyanoprop-2-enoate + Succinate + CO2 + H2O (R12081, EC 1.14.20.9). Catalysed by L-tyrosine isonitrile desaturase/decarboxylase: XPG1_0844.
3. (2E)-3-(4-Hydroxyphenyl)-2-isocyanoprop-2-enoate => Paerucumarin. Reaction R12884. No gene is listed for this step.
